AMP biosynthesis via salvage pathway in Escherichia coli O83:H1 str. NRG 857C

Class: Purine metabolism. Proteins placed by automatic annotation (unreviewed entries).

Sub-pathway: AMP from ADP
Step 1 of 1: adenylate kinase (EC 2.7.4.3). Genes: adk (NRG857_02245, A0A0H3EGN9)
  AMP + ATP = 2 ADP [RHEA:12973]

Sub-pathway: AMP from adenine
Step 1 of 1: adenine phosphoribosyltransferase (EC 2.4.2.7). Genes: apt (NRG857_02220, A0A0H3EGN4)
  AMP + diphosphate = 5-phospho-alpha-D-ribose 1-diphosphate + adenine [RHEA:16609]
